Succinyl-CoA degradation in Mustela putorius furo

Class: Ketone metabolism. Proteins placed by automatic annotation (unreviewed entries).

Sub-pathway: acetoacetyl-CoA from succinyl-CoA
Step 1 of 1: 3-oxoacid CoA-transferase (EC 2.8.3.5). Genes: G9KEV6, OXCT1 (M3YSQ1)
  a 3-oxo acid + succinyl-CoA = a 3-oxoacyl-CoA + succinate [RHEA:24564]
  acetoacetate + succinyl-CoA = acetoacetyl-CoA + succinate [RHEA:25480]
